Pathway: Homologous recombination - Caldicellulosiruptor owensensis
KEGG pathway cow03440
Organism: Caldicellulosiruptor owensensis (Prokaryotes > Bacteria > other Bacillota > Caldicellulosiruptor)
Genes are placed on KEGG's reference pathway by orthology. The organism may not use every step.
Class: Genetic Information Processing > Replication and repair

Genes
  Calow_0550: single-stranded-DNA-specific exonuclease RecJ [K07462; EC 3.1.-.-]
  Calow_1782: single-strand binding protein [K03111]
  Calow_0003: DNA replication and repair protein RecF [K03629]
  Calow_1189: DNA repair protein RecO [K03584]
  Calow_0957: recombination protein RecR [K06187]
  Calow_0770: recA protein [K03553]
  Calow_1220: DNA polymerase I [K02335; EC 2.7.7.7]
  Calow_0930: Holliday junction DNA helicase RuvA [K03550]
  Calow_0931: Holliday junction DNA helicase RuvB [K03551; EC 5.6.2.4]
  Calow_0929: crossover junction endodeoxyribonuclease RuvC [K01159; EC 3.1.21.10]
  Calow_0645: putative transcriptional regulator [K03655; EC 5.6.2.4]
  Calow_1015: ATP-dependent DNA helicase RecG [K03655; EC 5.6.2.4]
  Calow_2223: helicase, RecD/TraA family [K03581; EC 3.1.11.5]
  Calow_1053: DNA polymerase III, alpha subunit [K02337; EC 2.7.7.7]
  Calow_1551: DNA polymerase III, alpha subunit [K03763; EC 2.7.7.7]
  Calow_0002: DNA polymerase III, beta subunit [K02338; EC 2.7.7.7]
  Calow_1793: DNA polymerase III, subunits gamma and tau [K02343; EC 2.7.7.7]
  Calow_1636: DNA polymerase III, delta subunit [K02340; EC 2.7.7.7]
  Calow_0371: DNA-directed DNA polymerase [K02341; EC 2.7.7.7]
  Calow_0854: primosomal protein N' [K04066; EC 5.6.2.4]
